A KEGG organism pathway
Organism: Catellatospora sp. IY07-71 (Prokaryotes > Bacteria > Actinomycetota > Catellatospora)
Genes are placed on KEGG's reference pathway by orthology. The organism may not use every step.

## Reaction sequence 1
1) Pimeloyl-[acyl-carrier protein] => 8-Amino-7-oxononanoate. Pimeloyl-[acyl-carrier protein] + L-Alanine <=> 8-Amino-7-oxononanoate + Acyl-carrier protein + CO2 (R10124, EC 2.3.1.47). Catalysed by 8-amino-7-oxononanoate synthase: bioF (CS0771_26420).
2) New starting compound: Pimeloyl-CoA => 8-Amino-7-oxononanoate. Pimeloyl-CoA + L-Alanine <=> 8-Amino-7-oxononanoate + CoA + CO2 (R03210, EC 2.3.1.47). Catalysed by 8-amino-7-oxononanoate synthase: bioF.
3) 8-Amino-7-oxononanoate => 7,8-Diaminononanoate. S-Adenosyl-L-methionine + 8-Amino-7-oxononanoate <=> S-Adenosyl-4-methylthio-2-oxobutanoate + 7,8-Diaminononanoate (R03231, EC 2.6.1.62). Catalysed by adenosylmethionine---8-amino-7-oxononanoate aminotransferase: bioA (CS0771_37030).
4) 7,8-Diaminononanoate => Dethiobiotin. ATP + 7,8-Diaminononanoate + CO2 <=> ADP + Orthophosphate + Dethiobiotin (R03182, EC 6.3.3.3). Catalysed by dethiobiotin synthetase: bioD (CS0771_26430).
5) Dethiobiotin => Biotin. Dethiobiotin + Sulfur donor + 2 S-Adenosyl-L-methionine + 2 e- + 2 H+ <=> Biotin + 2 L-Methionine + 2 5'-Deoxyadenosine (R01078, EC 2.8.1.6). Catalysed by biotin synthase: bioB (CS0771_26410).

## Further reactions
* Malonyl-[acp] methyl ester => 3-Ketoglutaryl-[acp] methyl ester. Malonyl-[acp] methyl ester + Malonyl-[acyl-carrier protein] <=> 3-Ketoglutaryl-[acp] methyl ester + CO2 + Acyl-carrier protein (R10115, EC 2.3.1.179). Catalysed by 3-oxoacyl-[acyl-carrier-protein] synthase II: CS0771_54790, CS0771_54810, fabF_2 (CS0771_75740), CS0771_77160, CS0771_15340, CS0771_15550, CS0771_40050.
* 3-Ketoglutaryl-[acp] methyl ester => 3-Hydroxyglutaryl-[acp] methyl ester. 3-Ketoglutaryl-[acp] methyl ester + NADPH + H+ <=> 3-Hydroxyglutaryl-[acp] methyl ester + NADP+ (R10116, EC 1.1.1.100). Catalysed by 3-oxoacyl-[acyl-carrier protein] reductase: fabG_4 (CS0771_48030), fabG_5 (CS0771_68030), CS0771_75960, CS0771_00400, fabG_1 (CS0771_05630), CS0771_08150, fabG_2 (CS0771_14730), CS0771_20990.
* Glutaryl-[acp] methyl ester => 3-Ketopimeloyl-[acp] methyl ester. Glutaryl-[acp] methyl ester + Malonyl-[acyl-carrier protein] <=> 3-Ketopimeloyl-[acp] methyl ester + CO2 + Acyl-carrier protein (R10119, EC 2.3.1.179). Catalysed by 3-oxoacyl-[acyl-carrier-protein] synthase II: CS0771_54790, CS0771_54810, fabF_2, CS0771_77160, CS0771_15340, CS0771_15550, CS0771_40050.
* 3-Ketopimeloyl-[acp] methyl ester => 3-Hydroxypimeloyl-[acp] methyl ester. 3-Ketopimeloyl-[acp] methyl ester + NADPH + H+ <=> 3-Hydroxypimeloyl-[acp] methyl ester + NADP+ (R10120, EC 1.1.1.100). Catalysed by 3-oxoacyl-[acyl-carrier protein] reductase: fabG_4, fabG_5, CS0771_75960, CS0771_00400, fabG_1, CS0771_08150, fabG_2, CS0771_20990.
* 8-Amino-7-(carboxyamino)nonanoate => Dethiobiotin. 8-Amino-7-(carboxyamino)nonanoate + ATP <=> Dethiobiotin + ADP + Orthophosphate (R12934, EC 6.3.3.3). Catalysed by dethiobiotin synthetase: bioD.
* Biotin => Biotinyl-5'-AMP. ATP + Biotin <=> Diphosphate + Biotinyl-5'-AMP (R01074, EC 6.3.4.15). Catalysed by BirA family transcriptional regulator, biotin operon repressor / biotin---[acetyl-CoA-carboxylase] ligase: CS0771_18940.
* Biotinyl-5'-AMP => Holo-[carboxylase]. Biotinyl-5'-AMP + Apo-[carboxylase] <=> AMP + Holo-[carboxylase] (R05145, EC 6.3.4.15). Catalysed by BirA family transcriptional regulator, biotin operon repressor / biotin---[acetyl-CoA-carboxylase] ligase: CS0771_18940.

Name of this pathway: Biotin metabolism - Catellatospora sp. IY07-71
KEGG pathway cati00780
Class: Metabolism > Metabolism of cofactors and vitamins

Biotin (vitamin H or vitamin B7) is the essential cofactor of biotin-dependent carboxylases, such as pyruvate carboxylase and acetyl-CoA carboxylase. Mammals cannot synthesize biotin, while in bacteria, fungi, and plants it is synthesized from pimelate thioester through different pathways. In E. coli and many organisms, pimelate thioester is derived from malonyl-ACP. The pathway starts with the methylation to malonyl-ACP methyl ester, followed by the fatty acid chain elongation cycle to form pimeloyl-ACP methyl ester, which is then demethylated to form pimeloyl-ACP. Pimeloyl-ACP is converted to biotin through the final four steps in the biotin bicyclic ring assembly, which are conserved among biotin-producing organisms. In B. subtilis, biotin is derived from pimeloyl-ACP formed by oxidative cleavage of long-chain acyl-ACPs. Some bacteria synthesize biotin from pimeloyl-CoA derived from pimelate. Biotin is covalently attached to biotin-dependent carboxylase by biotin protein ligase, also known as holocarboxylase synthase in mammals, to form an active holocarboxylase. After degradation of the biotinylated carboxylase into biocytin, it is further degraded by biotinidase to release free biotin, which is recycled in holocarboxylase synthesis. Biotin is catabolized by beta-oxidation of the valeric acid side chain or oxidation of sulfur in the heterocyclic ring.

## Modules complete in this genome
* Biotin biosynthesis, pimeloyl-ACP/CoA => biotin (M00123)
